Pathway: beta-Alanine metabolism - Pengzhenrongella sicca
KEGG pathway psic00410
Organism: Pengzhenrongella sicca (Prokaryotes > Bacteria > Actinomycetota > Pengzhenrongella)
The steps and any description are KEGG's general ones. This genome's genes are matched to them by orthology.
Class: Metabolism > Metabolism of other amino acids

Reactions:
* Propanoyl-CoA <=> Propenoyl-CoA. Electron-transferring flavoprotein + Propanoyl-CoA <=> Reduced electron-transferring flavoprotein + Propenoyl-CoA (R04432, EC 1.3.8.1). Catalysed by butyryl-CoA dehydrogenase: J4E96_04045.
* Propanoyl-CoA <=> Propenoyl-CoA. Propanoyl-CoA + Oxygen <=> Propenoyl-CoA + Hydrogen peroxide (R12356, EC 1.3.3.6). Catalysed by acyl-CoA oxidase: J4E96_00855.
* 3-Oxopropanoate => Acetyl-CoA. 3-Oxopropanoate + CoA + NAD+ <=> Acetyl-CoA + CO2 + NADH + H+ (R00705, EC 1.2.1.18, 1.2.1.27). Catalysed by malonate-semialdehyde dehydrogenase (acetylating) / methylmalonate-semialdehyde dehydrogenase: J4E96_03460, J4E96_05995.
* 3-Oxopropanoate => Acetyl-CoA. 3-Oxopropanoate + CoA + NADP+ <=> Acetyl-CoA + CO2 + NADPH + H+ (R00706, EC 1.2.1.18). Catalysed by malonate-semialdehyde dehydrogenase (acetylating) / methylmalonate-semialdehyde dehydrogenase: J4E96_03460, J4E96_05995.
* beta-Alanine <=> 3-Oxopropanoate. beta-Alanine + 2-Oxoglutarate <=> 3-Oxopropanoate + L-Glutamate (R00908, EC 2.6.1.19, 2.6.1.55). Catalysed by 4-aminobutyrate aminotransferase / (S)-3-amino-2-methylpropionate transaminase / 5-aminovalerate transaminase: gabT (J4E96_06285); taurine---2-oxoglutarate transaminase: J4E96_05985.
* beta-Alanine => Pantothenate. ATP + (R)-Pantoate + beta-Alanine <=> AMP + Diphosphate + Pantothenate (R02473, EC 6.3.2.1). Catalysed by pantoate--beta-alanine ligase: J4E96_01740.
* L-Aspartate => beta-Alanine. L-Aspartate <=> beta-Alanine + CO2 (R00489, EC 4.1.1.11). Catalysed by aspartate 1-decarboxylase: J4E96_01745.
* 5,6-Dihydrouracil <=> 3-Ureidopropionate. 5,6-Dihydrouracil + H2O <=> 3-Ureidopropionate (R02269, EC 3.5.2.2). Catalysed by dihydropyrimidinase: hydA (J4E96_05955).
* 3-Ureidopropionate <=> beta-Alanine. 3-Ureidopropionate + H2O <=> beta-Alanine + CO2 + Ammonia (R00905, EC 3.5.1.6). Catalysed by beta-ureidopropionase: J4E96_05950.
